Organism: Homo sapiens
Evidence: text mining, prediction, high-throughput screens or automatic expansion of pathway diagrams; not curated as such by hand

Text-mined or predicted regulation:
1. GSK3B (Glycogen synthase kinase-3 beta) acts on [this gene product] [NetworKIN; PMID 17570479]
2. MAPK10 (Mitogen-activated protein kinase 10) acts on [this gene product] [NetworKIN; PMID 17570479]
3. CEBPA (CCAAT/enhancer-binding protein alpha) regulates transcription of [this gene product] [PAZAR, DoRothEA confidence D; PMID 20219941]
4. JUN (Transcription factor Jun) induces transcription of [this gene product] [GEREDB; PMID 11571252]
5. NEUROD1 (Neurogenic differentiation factor 1) induces transcription of [this gene product] [ExTRI, ReMap, DoRothEA confidence D; PMID 9209263]
6. TAL1 (T-cell acute lymphocytic leukemia protein 1) regulates transcription of [this gene product] [PAZAR, DoRothEA confidence D; PMID 21795385]
7. Transcription factors without a cited paper, each regulates transcription of [this gene product]: ARID3A, IKZF1, USF1 [ARACNe-GTEx, ReMap, DoRothEA confidence C]; ASCL1, ATF1, ATF7, BCL6, BHLHE22, BHLHE40, CBX2, CREB1, CREM, CTCFL, E2F6, ELF1, ERG, FLI1, FOXK2, FOXP2, GABPA, GFI1B, GRHL2, HBP1, HSF1, KDM5B, KLF9, MAF, MAX, MAZ, MXI1, MYB, MYC, MYCN, MYOD1, NFE2, NFE2L2, NR2F2, NR2F6, PBX2, PKNOX1, RARA, REST, RFX5, RUNX1, SNAI2, SP2, SREBF1, SREBF2, STAT5B, TCF3, TFAP4, TFDP1, THAP1, TWIST1, ZBTB7A, ZEB1, ZHX1, ZHX2, ZNF143 [ReMap, DoRothEA confidence D]; EBF1 [ENCODE-proximal, ReMap, DoRothEA confidence D]; EGR1, PRDM14, ZNF263 [PAZAR, ReMap, DoRothEA confidence B]; ESR1, SOX2, STAT1, VDR [PAZAR, DoRothEA confidence D]; HNF4G [HOCOMOCO, JASPAR, ReMap, DoRothEA confidence C]; IRF3, LYL1, NFKB1, NFYB, NR2F1 [HOCOMOCO, ReMap, DoRothEA confidence C]; NFYA [JASPAR, ReMap, DoRothEA confidence C]; SPI1 [ARACNe-GTEx, PAZAR, DoRothEA confidence D]; TFAP2C [ENCODE-proximal, PAZAR, ReMap, DoRothEA confidence B]
8. Phosphorylation at Ser20 by GSK3B [KEA; PMID 17570479]; MAPK10 [KEA; PMID 17570479]

Target: KCNAB2
Identifier: Q13303
Protein name: Voltage-gated potassium channel subunit beta-2